MapMan bin: Protein biosynthesis > translation termination > ribosome recycling factor (RLI/ABCE)
Species: Acer truncatum
Database: MapMan bin assignment (PLAZA 5.0)
Identifier: 17.6.1
Parent bin: Protein biosynthesis > translation termination

Genes assigned to this bin (1):
- Atru.chr8.2625
